O-Antigen nucleotide sugar biosynthesis - Clostridium asparagiforme
KEGG pathway casp00541
Organism: Clostridium asparagiforme (Prokaryotes > Bacteria > Clostridia > Enterocloster)
Projected from a reference pathway through KEGG orthologs, so not all of it need apply to this organism.
Class: Metabolism > Glycan biosynthesis and metabolism

dTDP-L-Rha biosynthesis, Glc-1P => dTDP-L-Rha (module M00793, complete in this genome):
1. D-Glucose 1-phosphate => dTDP-glucose. dTTP + D-Glucose 1-phosphate <=> Diphosphate + dTDP-glucose (R02328, EC 2.7.7.24). Catalysed by glucose-1-phosphate thymidylyltransferase: rfbA (NQ535_03200).
2. dTDP-glucose => dTDP-4-oxo-6-deoxy-D-glucose. dTDP-glucose <=> dTDP-4-oxo-6-deoxy-D-glucose + H2O (R06513, EC 4.2.1.46). Catalysed by dTDP-glucose 4,6-dehydratase: rfbB (NQ535_03205).
3. dTDP-4-oxo-6-deoxy-D-glucose <=> dTDP-4-dehydro-beta-L-rhamnose (R06514, EC 5.1.3.13). Catalysed by dTDP-4-dehydrorhamnose 3,5-epimerase: rfbC (NQ535_03495).
4. dTDP-4-dehydro-beta-L-rhamnose => dTDP-L-rhamnose. dTDP-L-rhamnose + NADP+ <=> dTDP-4-dehydro-beta-L-rhamnose + NADPH + H+ (R02777, EC 1.1.1.133). Catalysed by dTDP-4-dehydrorhamnose reductase: rfbD (NQ535_03210).

GDP-L-Fuc biosynthesis, GDP-Man => GDP-L-Fuc (module M01016, complete in this genome):
1. GDP-mannose => GDP-4-dehydro-6-deoxy-D-mannose. GDP-mannose <=> GDP-4-dehydro-6-deoxy-D-mannose + H2O (R00888, EC 4.2.1.47). Catalysed by GDPmannose 4,6-dehydratase: gmd (NQ535_24825).
2. GDP-4-dehydro-6-deoxy-D-mannose => GDP-L-fucose. GDP-L-fucose + NADP+ <=> GDP-4-dehydro-6-deoxy-D-mannose + NADPH + H+ (R05692, EC 1.1.1.271). Catalysed by GDP-L-fucose synthase: NQ535_24815.

CDP-Abe biosynthesis, Glc-1P => CDP-Abe (module M01030, partly present):
1. D-Glucose 1-phosphate <=> CDP-glucose. CTP + D-Glucose 1-phosphate <=> Diphosphate + CDP-glucose (R00956, EC 2.7.7.33). Catalysed by glucose-1-phosphate cytidylyltransferase: rfbF (NQ535_04270).
2. CDP-glucose => CDP-4-dehydro-6-deoxy-D-glucose. CDP-glucose <=> CDP-4-dehydro-6-deoxy-D-glucose + H2O (R02426, EC 4.2.1.45). Catalysed by CDP-glucose 4,6-dehydratase: rfbG (NQ535_04275).
3. CDP-4-dehydro-6-deoxy-D-glucose => CDP-4-dehydro-3,6-dideoxy-D-glucose. CDP-4-dehydro-3,6-dideoxy-D-glucose + NAD+ + H2O <=> CDP-4-dehydro-6-deoxy-D-glucose + NADH + H+ (R03391, EC 1.17.1.1). Catalysed by CDP-4-dehydro-6-deoxyglucose reductase, E1: rfbH (NQ535_04280). Alternatively: CDP-4-dehydro-3,6-dideoxy-D-glucose + NADP+ + H2O <=> CDP-4-dehydro-6-deoxy-D-glucose + NADPH + H+ (R03392, EC 1.17.1.1). Catalysed by CDP-4-dehydro-6-deoxyglucose reductase, E1: rfbH.
4. CDP-4-dehydro-3,6-dideoxy-D-glucose => CDP-abequose. Reaction R08711. No gene is listed for this step.

UDP-GalNAcA biosynthesis, UDP-GlcNAc => UDP-GalNAcA (module M01036, partly present):
1. UDP-N-acetyl-alpha-D-glucosamine => UDP-N-acetyl-2-amino-2-deoxy-D-glucuronate. UDP-N-acetyl-alpha-D-glucosamine + 2 NAD+ + H2O <=> UDP-N-acetyl-2-amino-2-deoxy-D-glucuronate + 2 NADH + 2 H+ (R00421, EC 1.1.1.136). Catalysed by UDP-N-acetyl-D-glucosamine/UDP-N-acetyl-D-galactosamine dehydrogenase: NQ535_19030.
2. UDP-N-acetyl-2-amino-2-deoxy-D-glucuronate <=> UDP-N-acetyl-D-galactosaminuronic acid. Reaction R08706. No gene is listed for this step.
3. From the substrate of step 1: UDP-N-acetyl-alpha-D-glucosamine => UDP-N-acetyl-D-galactosamine. Reaction R00418. No gene is listed for this step.
4. UDP-N-acetyl-D-galactosamine => UDP-N-acetyl-D-galactosaminuronic acid. UDP-N-acetyl-D-galactosamine + 2 NAD+ + H2O <=> UDP-N-acetyl-D-galactosaminuronic acid + 2 NADH + 2 H+ (R06894, EC 1.1.1.-). Catalysed by UDP-N-acetyl-D-glucosamine/UDP-N-acetyl-D-galactosamine dehydrogenase: NQ535_19030.

Further reactions:
* UDP-N-acetyl-2-amino-2-deoxy-D-glucuronate => UDP-2-acetamido-2-deoxy-alpha-D-ribo-hex-3-uluronate. UDP-N-acetyl-2-amino-2-deoxy-D-glucuronate + NAD+ <=> UDP-2-acetamido-2-deoxy-alpha-D-ribo-hex-3-uluronate + NADH + H+ (R10140, EC 1.1.1.335). Catalysed by UDP-N-acetyl-2-amino-2-deoxyglucuronate dehydrogenase: NQ535_09290.
* GDP-4-dehydro-6-deoxy-D-mannose => GDP-4-dehydro-3,6-dideoxy-alpha-D-mannose. GDP-4-dehydro-6-deoxy-D-mannose + L-Glutamate <=> GDP-4-dehydro-3,6-dideoxy-alpha-D-mannose + 2-Oxoglutarate + Ammonia (R11409, EC 4.2.1.168). Catalysed by GDP-4-dehydro-6-deoxy-alpha-D-mannose 3-dehydratase: NQ535_24820.
* N-Acetyl-alpha-D-glucosamine 1-phosphate => UDP-N-acetyl-alpha-D-glucosamine. UTP + N-Acetyl-alpha-D-glucosamine 1-phosphate <=> Diphosphate + UDP-N-acetyl-alpha-D-glucosamine (R00416, EC 2.7.7.23). Catalysed by bifunctional UDP-N-acetylglucosamine pyrophosphorylase / glucosamine-1-phosphate N-acetyltransferase: NQ535_15370.

Other genes on the map:
* galE (NQ535_16510): UDP-glucose 4-epimerase GalE [K01784; EC 5.1.3.2]
* glf (NQ535_03405): UDP-galactopyranose mutase [K01854; EC 5.4.99.9]
* NQ535_09580: class I mannose-6-phosphate isomerase [K01809; EC 5.3.1.8]

Modules complete in this genome:
* dTDP-L-Rha biosynthesis, Glc-1P => dTDP-L-Rha (M00793)
* GDP-L-Fuc biosynthesis, GDP-Man => GDP-L-Fuc (M01016)
